Na+-translocating NADH dehydrogenase in Porticoccaceae bacterium LTM1

Genome GCA_030252795.1 (Gammaproteobacteria); 7 of 7 orthologous groups present.

- NqrA, Na+-transporting NADH:ubiquinone oxidoreductase, subunit NqrA (COG1726; EC 7.2.1.1): QP938_07255 (WIO73112.1, 449 aa)
  a ubiquinone + n Na(+)(in) + NADH + H(+) = a ubiquinol + n Na(+)(out) + NAD(+)
- NqrB, Na+-transporting NADH:ubiquinone oxidoreductase, subunit NqrB (COG1805; EC 7.2.1.1): QP938_07250 (WIO73111.1, 407 aa)
  a ubiquinone + n Na(+)(in) + NADH + H(+) = a ubiquinol + n Na(+)(out) + NAD(+)
- NqrC, Na+-transporting NADH:ubiquinone oxidoreductase, subunit NqrC (COG2869; EC 7.2.1.1): QP938_07245 (WIO73110.1, 255 aa)
  a ubiquinone + n Na(+)(in) + NADH + H(+) = a ubiquinol + n Na(+)(out) + NAD(+)
- NqrD, Na+-transporting NADH:ubiquinone oxidoreductase, subunit NqrD (COG1347; EC 7.2.1.1): QP938_07240 (WIO73109.1, 221 aa)
  a ubiquinone + n Na(+)(in) + NADH + H(+) = a ubiquinol + n Na(+)(out) + NAD(+)
- NqrE, Na+-transporting NADH:ubiquinone oxidoreductase, subunit NqrE (COG2209; EC 7.2.1.1): QP938_07235 (WIO73108.1, 205 aa)
  a ubiquinone + n Na(+)(in) + NADH + H(+) = a ubiquinol + n Na(+)(out) + NAD(+)
- NqrF, Na+-transporting NADH:ubiquinone oxidoreductase, subunit NqrF (COG2871; EC 7.2.1.1): QP938_07230 (WIO73107.1, 408 aa)
  a ubiquinone + n Na(+)(in) + NADH + H(+) = a ubiquinol + n Na(+)(out) + NAD(+)
- NqrM, Na+-NQR maturation protein NqrM (COG2991): QP938_07220 (WIO73105.1, 80 aa)
